A KEGG organism pathway
Organism: Comamonas flocculans (Prokaryotes > Bacteria > Betaproteobacteria > Comamonas)
The steps and any description are KEGG's general ones. This genome's genes are matched to them by orthology.

## Reaction sequence 1
1) L-Leucine <=> 4-Methyl-2-oxopentanoate. L-Leucine + 2-Oxoglutarate <=> 4-Methyl-2-oxopentanoate + L-Glutamate (R01090, EC 2.6.1.42). Catalysed by branched-chain amino acid aminotransferase: FOZ74_07970.
2) 4-Methyl-2-oxopentanoate + Enzyme N6-(lipoyl)lysine => [Dihydrolipoyllysine-residue (2-methylpropanoyl)transferase] S-(3-methylbutanoyl)dihydrolipoyllysine. 4-Methyl-2-oxopentanoate + Thiamin diphosphate <=> 3-Methyl-1-hydroxybutyl-ThPP + CO2 (R07601, EC 1.2.4.4). Catalysed by 2-oxoisovalerate dehydrogenase E1 component subunit alpha: FOZ74_09320; 2-oxoisovalerate dehydrogenase E1 component subunit beta: FOZ74_09325. Then: 3-Methyl-1-hydroxybutyl-ThPP + Enzyme N6-(lipoyl)lysine <=> [Dihydrolipoyllysine-residue (2-methylpropanoyl)transferase] S-(3-methylbutanoyl)dihydrolipoyllysine + Thiamin diphosphate (R07602, EC 1.2.4.4). Catalysed by 2-oxoisovalerate dehydrogenase E1 component subunit alpha: FOZ74_09320; 2-oxoisovalerate dehydrogenase E1 component subunit beta: FOZ74_09325.
3) [Dihydrolipoyllysine-residue (2-methylpropanoyl)transferase] S-(3-methylbutanoyl)dihydrolipoyllysine => 3-Methylbutanoyl-CoA + Enzyme N6-(dihydrolipoyl)lysine. 3-Methylbutanoyl-CoA + Enzyme N6-(dihydrolipoyl)lysine <=> CoA + [Dihydrolipoyllysine-residue (2-methylpropanoyl)transferase] S-(3-methylbutanoyl)dihydrolipoyllysine (R04097, EC 2.3.1.168). Catalysed by 2-oxoisovalerate dehydrogenase E2 component (dihydrolipoyl transacylase): FOZ74_09330.
4) Enzyme N6-(dihydrolipoyl)lysine => Enzyme N6-(lipoyl)lysine. Enzyme N6-(dihydrolipoyl)lysine + NAD+ <=> Enzyme N6-(lipoyl)lysine + NADH + H+ (R07618, EC 1.8.1.4). Catalysed by dihydrolipoyl dehydrogenase: lpdA (FOZ74_00045), lpdA (FOZ74_09335), lpdA (FOZ74_11355).
5) From the product of step 3: 3-Methylbutanoyl-CoA => 3-Methylcrotonyl-CoA. 3-Methylbutanoyl-CoA + FAD <=> 3-Methylcrotonyl-CoA + FADH2 (R04095, EC 1.3.8.4, 1.3.8.7). Catalysed by acyl-CoA dehydrogenase: FOZ74_00720, FOZ74_09760; isovaleryl-CoA dehydrogenase: FOZ74_04845.
6) 3-Methylcrotonyl-CoA => 3-Methylglutaconyl-CoA. ATP + 3-Methylcrotonyl-CoA + HCO3- <=> ADP + Orthophosphate + 3-Methylglutaconyl-CoA (R04138, EC 6.4.1.4). Catalysed by 3-methylcrotonyl-CoA carboxylase alpha subunit: FOZ74_04775; 3-methylcrotonyl-CoA carboxylase beta subunit: FOZ74_04795.
7) 3-Methylglutaconyl-CoA <=> (S)-3-Hydroxy-3-methylglutaryl-CoA. (S)-3-Hydroxy-3-methylglutaryl-CoA <=> 3-Methylglutaconyl-CoA + H2O (R02085, EC 4.2.1.18). Catalysed by methylglutaconyl-CoA hydratase: FOZ74_04785.
8) (S)-3-Hydroxy-3-methylglutaryl-CoA => Acetoacetate. (S)-3-Hydroxy-3-methylglutaryl-CoA <=> Acetyl-CoA + Acetoacetate (R01360, EC 4.1.3.4). Catalysed by hydroxymethylglutaryl-CoA lyase: FOZ74_04765.

## Reaction sequence 2 (genes listed for only part of it)
1) Propanoyl-CoA => (S)-Methylmalonyl-CoA. ATP + Propanoyl-CoA + HCO3- <=> ADP + Orthophosphate + (S)-Methylmalonyl-CoA (R01859, EC 6.4.1.3). Catalysed by propionyl-CoA carboxylase alpha subunit: accC (FOZ74_14745); propionyl-CoA carboxylase beta subunit: FOZ74_14740; acetyl-CoA/propionyl-CoA/long-chain acyl-CoA carboxylase, biotin carboxylase, biotin carboxyl carrier protein: FOZ74_07140.
2) (S)-Methylmalonyl-CoA <=> (R)-Methylmalonyl-CoA. Reaction R02765. No gene is listed for this step.
3) (R)-Methylmalonyl-CoA <=> Succinyl-CoA (R00833, EC 5.4.99.2). Catalysed by methylmalonyl-CoA mutase: scpA (FOZ74_14720).

## Further reactions
  3-Methyl-2-oxobutanoic acid + Thiamin diphosphate => 2-Methyl-1-hydroxypropyl-ThPP. 3-Methyl-2-oxobutanoic acid + Thiamin diphosphate <=> 2-Methyl-1-hydroxypropyl-ThPP + CO2 (R07599, EC 1.2.4.4). Catalysed by 2-oxoisovalerate dehydrogenase E1 component subunit alpha: FOZ74_09320; 2-oxoisovalerate dehydrogenase E1 component subunit beta: FOZ74_09325.
  2-Methyl-1-hydroxypropyl-ThPP + Enzyme N6-(lipoyl)lysine <=> [Dihydrolipoyllysine-residue (2-methylpropanoyl)transferase] S-(2-methylpropanoyl)dihydrolipoyllysine + Thiamin diphosphate (R07600, EC 1.2.4.4). Catalysed by 2-oxoisovalerate dehydrogenase E1 component subunit alpha: FOZ74_09320; 2-oxoisovalerate dehydrogenase E1 component subunit beta: FOZ74_09325.
  (S)-3-Methyl-2-oxopentanoic acid + Thiamin diphosphate => 2-Methyl-1-hydroxybutyl-ThPP. (S)-3-Methyl-2-oxopentanoic acid + Thiamin diphosphate <=> 2-Methyl-1-hydroxybutyl-ThPP + CO2 (R07603, EC 1.2.4.4). Catalysed by 2-oxoisovalerate dehydrogenase E1 component subunit alpha: FOZ74_09320; 2-oxoisovalerate dehydrogenase E1 component subunit beta: FOZ74_09325.
  Enzyme N6-(lipoyl)lysine + 2-Methyl-1-hydroxybutyl-ThPP => [Dihydrolipoyllysine-residue (2-methylpropanoyl)transferase] S-(2-methylbutanoyl)dihydrolipoyllysine + Thiamin diphosphate. 2-Methyl-1-hydroxybutyl-ThPP + Enzyme N6-(lipoyl)lysine <=> [Dihydrolipoyllysine-residue (2-methylpropanoyl)transferase] S-(2-methylbutanoyl)dihydrolipoyllysine + Thiamin diphosphate (R07604, EC 1.2.4.4). Catalysed by 2-oxoisovalerate dehydrogenase E1 component subunit alpha: FOZ74_09320; 2-oxoisovalerate dehydrogenase E1 component subunit beta: FOZ74_09325.
  [Dihydrolipoyllysine-residue (2-methylpropanoyl)transferase] S-(2-methylbutanoyl)dihydrolipoyllysine => (S)-2-Methylbutanoyl-CoA + Enzyme N6-(dihydrolipoyl)lysine. (S)-2-Methylbutanoyl-CoA + Enzyme N6-(dihydrolipoyl)lysine <=> CoA + [Dihydrolipoyllysine-residue (2-methylpropanoyl)transferase] S-(2-methylbutanoyl)dihydrolipoyllysine (R03174, EC 2.3.1.168). Catalysed by 2-oxoisovalerate dehydrogenase E2 component (dihydrolipoyl transacylase): FOZ74_09330.
  (S)-2-Methylbutanoyl-CoA => 2-Methylbut-2-enoyl-CoA. (S)-2-Methylbutanoyl-CoA + Acceptor <=> 2-Methylbut-2-enoyl-CoA + Reduced acceptor (R03172, EC 1.3.8.1, 1.3.8.7). Catalysed by butyryl-CoA dehydrogenase: FOZ74_04810; acyl-CoA dehydrogenase: FOZ74_00720, FOZ74_09760.
  2-Methylbut-2-enoyl-CoA => (2S,3S)-3-Hydroxy-2-methylbutanoyl-CoA. (2S,3S)-3-Hydroxy-2-methylbutanoyl-CoA <=> 2-Methylbut-2-enoyl-CoA + H2O (R04204, EC 4.2.1.17). Catalysed by enoyl-CoA hydratase: FOZ74_04650; 3-hydroxyacyl-CoA dehydrogenase / enoyl-CoA hydratase / 3-hydroxybutyryl-CoA epimerase: FOZ74_09840.
  (2S,3S)-3-Hydroxy-2-methylbutanoyl-CoA <=> 2-Methylacetoacetyl-CoA. (2S,3S)-3-Hydroxy-2-methylbutanoyl-CoA + NAD+ <=> 2-Methylacetoacetyl-CoA + NADH + H+ (R04203, EC 1.1.1.35). Catalysed by 3-hydroxyacyl-CoA dehydrogenase / enoyl-CoA hydratase / 3-hydroxybutyryl-CoA epimerase: FOZ74_09840.
  2-Methylacetoacetyl-CoA => Propanoyl-CoA + Acetyl-CoA. Propanoyl-CoA + Acetyl-CoA <=> CoA + 2-Methylacetoacetyl-CoA (R00927, EC 2.3.1.16). Catalysed by acetyl-CoA acyltransferase: FOZ74_09715, FOZ74_14265.
  Acetyl-CoA <=> Acetoacetyl-CoA. 2 Acetyl-CoA <=> CoA + Acetoacetyl-CoA (R00238, EC 2.3.1.16, 2.3.1.9). Catalysed by acetyl-CoA C-acetyltransferase: FOZ74_04830, FOZ74_07490, FOZ74_09845, FOZ74_14675; acetyl-CoA acyltransferase: FOZ74_09715, FOZ74_14265.
  [Dihydrolipoyllysine-residue (2-methylpropanoyl)transferase] S-(2-methylpropanoyl)dihydrolipoyllysine => 2-Methylpropanoyl-CoA + Enzyme N6-(dihydrolipoyl)lysine. 2-Methylpropanoyl-CoA + Enzyme N6-(dihydrolipoyl)lysine <=> CoA + [Dihydrolipoyllysine-residue (2-methylpropanoyl)transferase] S-(2-methylpropanoyl)dihydrolipoyllysine (R02662, EC 2.3.1.168). Catalysed by 2-oxoisovalerate dehydrogenase E2 component (dihydrolipoyl transacylase): FOZ74_09330.
  2-Methylpropanoyl-CoA => 2-Methylprop-2-enoyl-CoA. 2-Methylpropanoyl-CoA + Acceptor <=> 2-Methylprop-2-enoyl-CoA + Reduced acceptor (R02661, EC 1.3.8.1, 1.3.8.7). Catalysed by butyryl-CoA dehydrogenase: FOZ74_04810; acyl-CoA dehydrogenase: FOZ74_00720, FOZ74_09760.
  2-Methylprop-2-enoyl-CoA => (S)-3-Hydroxyisobutyryl-CoA. 2-Methylprop-2-enoyl-CoA + H2O <=> (S)-3-Hydroxyisobutyryl-CoA (R04224, EC 4.2.1.17). Catalysed by enoyl-CoA hydratase: FOZ74_04650; 3-hydroxyacyl-CoA dehydrogenase / enoyl-CoA hydratase / 3-hydroxybutyryl-CoA epimerase: FOZ74_09840.
  (S)-3-Hydroxyisobutyrate <=> (S)-Methylmalonate semialdehyde. (S)-3-Hydroxyisobutyrate + NAD+ <=> (S)-Methylmalonate semialdehyde + NADH + H+ (R05066, EC 1.1.1.31). Catalysed by 3-hydroxyisobutyrate dehydrogenase: mmsB (FOZ74_14545).
  Methylmalonate => (R)-Methylmalonyl-CoA. Methylmalonate + CoA + ATP <=> (R)-Methylmalonyl-CoA + AMP + Diphosphate (R03383, EC 6.2.1.-). Catalysed by malonyl-CoA/methylmalonyl-CoA synthetase: FOZ74_03240.
  3-Methylcrotonyl-CoA <=> 3-Hydroxyisovaleryl-CoA. 3-Hydroxyisovaleryl-CoA <=> 3-Methylcrotonyl-CoA + H2O (R04137, EC 4.2.1.17). Catalysed by enoyl-CoA hydratase: FOZ74_04650; 3-hydroxyacyl-CoA dehydrogenase / enoyl-CoA hydratase / 3-hydroxybutyryl-CoA epimerase: FOZ74_09840.
  Acetoacetate <=> Acetoacetyl-CoA. Succinyl-CoA + Acetoacetate <=> Succinate + Acetoacetyl-CoA (R00410, EC 2.8.3.5). Catalysed by 3-oxoacid CoA-transferase subunit A: FOZ74_10935; 3-oxoacid CoA-transferase subunit B: FOZ74_10940.
  Acetoacetate => Acetoacetyl-CoA. ATP + Acetoacetate + CoA <=> AMP + Diphosphate + Acetoacetyl-CoA (R01357, EC 6.2.1.16). Catalysed by acetoacetyl-CoA synthetase: FOZ74_07225.
  L-Valine <=> 3-Methyl-2-oxobutanoic acid. L-Valine + 2-Oxoglutarate <=> 3-Methyl-2-oxobutanoic acid + L-Glutamate (R01214, EC 2.6.1.42). Catalysed by branched-chain amino acid aminotransferase: FOZ74_07970.
  2-Methyl-3-oxopropanoate => Propanoyl-CoA. 2-Methyl-3-oxopropanoate + CoA + NAD+ <=> Propanoyl-CoA + CO2 + NADH + H+ (R00922, EC 1.2.1.27). Catalysed by malonate-semialdehyde dehydrogenase (acetylating) / methylmalonate-semialdehyde dehydrogenase: FOZ74_14555.
  L-Isoleucine <=> (S)-3-Methyl-2-oxopentanoic acid. L-Isoleucine + 2-Oxoglutarate <=> (S)-3-Methyl-2-oxopentanoic acid + L-Glutamate (R02199, EC 2.6.1.42). Catalysed by branched-chain amino acid aminotransferase: FOZ74_07970.
  L-3-Aminoisobutanoate <=> (S)-Methylmalonate semialdehyde. L-Alanine + (S)-Methylmalonate semialdehyde <=> Pyruvate + L-3-Aminoisobutanoate (R04187, EC 2.6.1.18). Catalysed by beta-alanine--pyruvate transaminase: FOZ74_08140.

## Other genes on the map
  FOZ74_06210: NAD(P)-dependent oxidoreductase

This pathway is Valine, leucine and isoleucine degradation - Comamonas flocculans.
KEGG pathway cof00280
Class: Metabolism > Amino acid metabolism

## Modules complete in this genome
  Leucine degradation, leucine => acetoacetate + acetyl-CoA (M00036)
